# Ether lipid metabolism - Dickeya poaceiphila
KEGG pathway dic00565
Organism: Dickeya poaceiphila (Prokaryotes > Bacteria > Enterobacteria > Dickeya)
The steps and any description are KEGG's general ones. This genome's genes are matched to them by orthology.
Class: Metabolism > Lipid metabolism

Reactions:
  O-1-Alk-1-enyl-2-acyl-sn-glycero-3-phosphoethanolamine => 1-(1-Alkenyl)-sn-glycero-3-phosphoethanolamine. O-1-Alk-1-enyl-2-acyl-sn-glycero-3-phosphoethanolamine + H2O <=> 1-(1-Alkenyl)-sn-glycero-3-phosphoethanolamine + Carboxylate (R07379, EC 3.1.1.4). Catalysed by phospholipase A1/A2: pldA (Dpoa569_000295).
  O-1-Alk-1-enyl-2-acyl-sn-glycero-3-phosphoethanolamine => 1-Alkenyl-2-acylglycerol. O-1-Alk-1-enyl-2-acyl-sn-glycero-3-phosphoethanolamine + H2O <=> 1-Alkenyl-2-acylglycerol + Ethanolamine phosphate (R07381, EC 3.1.4.3). Catalysed by phospholipase C: Dpoa569_003287.
  1-Radyl-2-acyl-sn-glycero-3-phosphocholine => 1-Organyl-2-lyso-sn-glycero-3-phosphocholine. 1-Radyl-2-acyl-sn-glycero-3-phosphocholine + H2O <=> 1-Organyl-2-lyso-sn-glycero-3-phosphocholine + Carboxylate (R07387, EC 3.1.1.4). Catalysed by phospholipase A1/A2: pldA.
